UDP-N-acetyl-alpha-D-glucosamine biosynthesis in Thalassotalea piscium

Class: Nucleotide-sugar biosynthesis. Proteins placed by automatic annotation (unreviewed entries).

Sub-pathway: UDP-N-acetyl-alpha-D-glucosamine from N-acetyl-alpha-D-glucosamine 1-phosphate
Step 1 of 1: UDP-N-acetylglucosamine diphosphorylase (EC 2.7.7.23); glucosamine-1-phosphate N-acetyltransferase (EC 2.3.1.157). Genes: glmU (HNQ55_002023, A0A7X0NHG0)
  N-acetyl-alpha-D-glucosamine 1-phosphate + UTP + H(+) = UDP-N-acetyl-alpha-D-glucosamine + diphosphate [RHEA:13509]
  alpha-D-glucosamine 1-phosphate + acetyl-CoA = N-acetyl-alpha-D-glucosamine 1-phosphate + CoA + H(+) [RHEA:13725]
